# Terpenoid backbone biosynthesis - Halyomorpha halys (brown marmorated stink bug)
KEGG pathway hhal00900
Organism: Halyomorpha halys (brown marmorated stink bug) (Eukaryotes > Animals > Insects > other Insecta)
The steps and any description are KEGG's general ones. This genome's genes are matched to them by orthology.
Class: Metabolism > Metabolism of terpenoids and polyketides

Terpenoids, also known as isoprenoids, are a large class of natural products consisting of isoprene (C5) units. There are two biosynthetic pathways, the mevalonate pathway and the non-mevalonate pathway or the MEP/DOXP pathway, for the terpenoid building blocks: isopentenyl diphosphate (IPP) and dimethylallyl diphosphate (DMAPP). The action of prenyltransferases then generates higher-order building blocks: geranyl diphosphate (GPP), farsenyl diphosphate (FPP), and geranylgeranyl diphosphate (GGPP), which are the precursors of monoterpenoids (C10), sesquiterpenoids (C15), and diterpenoids (C20), respectively. Condensation of these building blocks gives rise to the precursors of sterols (C30) and carotenoids (C40). The MEP/DOXP pathway is absent in higher animals and fungi, but in green plants the MEP/DOXP and mevalonate pathways co-exist in separate cellular compartments. The MEP/DOXP pathway, operating in the plastids, is responsible for the formation of essential oil monoterpenes and linalyl acetate, some sesquiterpenes, diterpenes, and carotenoids and phytol. The mevalonate pathway, operating in the cytosol, gives rise to triterpenes, sterols, and most sesquiterpenes.

C5 isoprenoid biosynthesis, mevalonate pathway (module M00095, complete in this genome):
Step 1: Acetyl-CoA <=> Acetoacetyl-CoA. 2 Acetyl-CoA <=> CoA + Acetoacetyl-CoA (R00238, EC 2.3.1.9). Catalysed by acetyl-CoA C-acetyltransferase: Acat1 (106680280), Acat2 (106681779).
Step 2: Acetoacetyl-CoA + Acetyl-CoA => (S)-3-Hydroxy-3-methylglutaryl-CoA. (S)-3-Hydroxy-3-methylglutaryl-CoA + CoA <=> Acetyl-CoA + H2O + Acetoacetyl-CoA (R01978, EC 2.3.3.10). Catalysed by hydroxymethylglutaryl-CoA synthase: Hmgs (106678047).
Step 3: (S)-3-Hydroxy-3-methylglutaryl-CoA => (R)-Mevalonate. (R)-Mevalonate + CoA + 2 NADP+ <=> (S)-3-Hydroxy-3-methylglutaryl-CoA + 2 NADPH + 2 H+ (R02082, EC 1.1.1.34). Catalysed by hydroxymethylglutaryl-CoA reductase (NADPH): 106681606, Hmgcr (106683368).
Step 4: (R)-Mevalonate => (R)-5-Phosphomevalonate. ATP + (R)-Mevalonate <=> ADP + (R)-5-Phosphomevalonate (R02245, EC 2.7.1.36). Catalysed by mevalonate kinase: Mvk (106678316).
Step 5: (R)-5-Phosphomevalonate => (R)-5-Diphosphomevalonate. ATP + (R)-5-Phosphomevalonate <=> ADP + (R)-5-Diphosphomevalonate (R03245, EC 2.7.4.2). Catalysed by phosphomevalonate kinase: Pmvk (106678113).
Step 6: (R)-5-Diphosphomevalonate => Isopentenyl diphosphate. ATP + (R)-5-Diphosphomevalonate <=> ADP + Orthophosphate + Isopentenyl diphosphate + CO2 (R01121, EC 4.1.1.33). Catalysed by diphosphomevalonate decarboxylase: Mvd (106689636).
Step 7: Isopentenyl diphosphate <=> Dimethylallyl diphosphate (R01123, EC 5.3.3.2). Catalysed by isopentenyl-diphosphate Delta-isomerase: Idi (106677833).

C10-C20 isoprenoid biosynthesis, non-plant eukaryotes (module M00367, complete in this genome):
Step 1: Dimethylallyl diphosphate + Isopentenyl diphosphate => Geranyl diphosphate. Dimethylallyl diphosphate + Isopentenyl diphosphate <=> Diphosphate + Geranyl diphosphate (R01658, EC 2.5.1.1). Catalysed by geranylgeranyl diphosphate synthase, type III: qm (106681236).
Step 2: Geranyl diphosphate + Isopentenyl diphosphate => trans,trans-Farnesyl diphosphate. Geranyl diphosphate + Isopentenyl diphosphate <=> Diphosphate + trans,trans-Farnesyl diphosphate (R02003, EC 2.5.1.10). Catalysed by geranylgeranyl diphosphate synthase, type III: qm.
Step 3: trans,trans-Farnesyl diphosphate + Isopentenyl diphosphate => Geranylgeranyl diphosphate. trans,trans-Farnesyl diphosphate + Isopentenyl diphosphate <=> Diphosphate + Geranylgeranyl diphosphate (R02061, EC 2.5.1.29). Catalysed by geranylgeranyl diphosphate synthase, type III: qm.

Further reactions:
trans,trans-Farnesyl diphosphate => ditrans,polycis-Polyprenyl diphosphate. trans,trans-Farnesyl diphosphate + n Isopentenyl diphosphate <=> ditrans,polycis-Polyprenyl diphosphate + n Diphosphate (R05556, EC 2.5.1.87). Catalysed by ditrans,polycis-polyprenyl diphosphate synthase: Dhdds (106677342); dehydrodolichyl diphosphate syntase complex subunit NUS1: Tango14 (106687894).
trans,trans-Farnesyl diphosphate => all-trans-Decaprenyl diphosphate. trans,trans-Farnesyl diphosphate + 7 Isopentenyl diphosphate <=> all-trans-Decaprenyl diphosphate + 7 Diphosphate (R09249, EC 2.5.1.91). Catalysed by decaprenyl-diphosphate synthase subunit 2: Pdss2 (106685256).
trans,trans-Farnesyl diphosphate => S-Farnesyl protein. trans,trans-Farnesyl diphosphate + Protein-cysteine <=> S-Farnesyl protein + Diphosphate (R09844, EC 2.5.1.58). Catalysed by protein farnesyltransferase subunit beta: Fntb (106682887); protein farnesyltransferase/geranylgeranyltransferase type-1 subunit alpha: Fnta (106692644).
S-Farnesyl protein => Protein C-terminal S-farnesyl-L-cysteine. S-Farnesyl protein + H2O <=> Protein C-terminal S-farnesyl-L-cysteine + Peptide (R09845, EC 3.4.24.84). Catalysed by STE24 endopeptidase: 106678495; intramembrane prenyl-peptidase: Sras (106687764).
Protein C-terminal S-farnesyl-L-cysteine => Protein C-terminal S-farnesyl-L-cysteine methyl ester. S-Adenosyl-L-methionine + Protein C-terminal S-farnesyl-L-cysteine <=> S-Adenosyl-L-homocysteine + Protein C-terminal S-farnesyl-L-cysteine methyl ester (R04496, EC 2.1.1.100). Catalysed by protein-S-isoprenylcysteine O-methyltransferase: ste14 (106686637).

Modules complete in this genome:
C10-C20 isoprenoid biosynthesis, non-plant eukaryotes (M00367)
C5 isoprenoid biosynthesis, mevalonate pathway (M00095)
